Nitrate reduction (assimilation) in Labilibaculum antarcticum

Class: Nitrogen metabolism. Proteins placed by automatic annotation (unreviewed entries).

Member: nitrite reductase (cytochrome; ammonia-forming) (EC 1.7.2.2). Genes: nrfA (ALGA_1010, A0A1Y1CG87)
  6 Fe(III)-[cytochrome c] + NH4(+) + 2 H2O = 6 Fe(II)-[cytochrome c] + nitrite + 8 H(+) [RHEA:13089]
